DUMP biosynthesis in Arenibacter palladensis

Class: Pyrimidine metabolism. Proteins placed by automatic annotation (unreviewed entries).

Sub-pathway: dUMP from dCTP (dUTP route)
Step 2 of 2: dUTP diphosphatase (EC 3.6.1.23). Genes: dut (SAMN03080594_101418, A0A1M4TXS4)
  dUTP + H2O = dUMP + diphosphate + H(+) [RHEA:10248]
